Organism: Myiagra hebetior. Proteins placed by automatic annotation (unreviewed entries).

Sub-pathway: D-glyceraldehyde 3-phosphate and glycerone phosphate from D-glucose
Step 1 of 4: hexokinase (EC 2.7.1.1); glucokinase (EC 2.7.1.2). Genes: Hk2_0 (MYIHEB_R06671, A0A7K9IEN8), Hk1 (MYIHEB_R10924, A0A7K9J948)
  D-glucose + ATP = D-glucose 6-phosphate + ADP + H(+) [RHEA:17825]
  a D-hexose + ATP = a D-hexose 6-phosphate + ADP + H(+) [RHEA:22740]
  D-fructose + ATP = D-fructose 6-phosphate + ADP + H(+) [RHEA:16125]
Step 1 of 4: hexokinase (EC 2.7.1.1); glucokinase (EC 2.7.1.2); mannokinase (EC 2.7.1.7). Genes: Hk2_1 (MYIHEB_R07725, A0A7K9IEY2), Gck (MYIHEB_R09473, A0A7K9JD59)
  D-glucose + ATP = D-glucose 6-phosphate + ADP + H(+) [RHEA:17825]
  a D-hexose + ATP = a D-hexose 6-phosphate + ADP + H(+) [RHEA:22740]
  D-fructose + ATP = D-fructose 6-phosphate + ADP + H(+) [RHEA:16125]
  D-mannose + ATP = D-mannose 6-phosphate + ADP + H(+) [RHEA:11028]
Step 2 of 4: glucose-6-phosphate isomerase (EC 5.3.1.9). Genes: Gpi (MYIHEB_R08503, A0A7K9IJP4)
  alpha-D-glucose 6-phosphate = beta-D-fructose 6-phosphate [RHEA:11816]
Step 3 of 4: 6-phosphofructokinase (EC 2.7.1.11). Genes: Pfkl_1 (MYIHEB_R03416, A0A7K9IGP3), Pfkl_0 (MYIHEB_R03413, A0A7K9IIA1), Pfkm_1 (MYIHEB_R08386, A0A7K9ILY4), Pfkm_0 (MYIHEB_R08384, A0A7K9IMP8), Pfkp (MYIHEB_R14479, A0A7K9IUI2)
  beta-D-fructose 6-phosphate + ATP = beta-D-fructose 1,6-bisphosphate + ADP + H(+) [RHEA:16109]
Step 4 of 4: fructose-bisphosphate aldolase (EC 4.1.2.13). Genes: Aldoc (MYIHEB_R06315, A0A7K9II59), Aldob (MYIHEB_R02825, A0A7K9IQ18)
  beta-D-fructose 1,6-bisphosphate = D-glyceraldehyde 3-phosphate + dihydroxyacetone phosphate [RHEA:14729]

Sub-pathway: pyruvate from D-glyceraldehyde 3-phosphate
Step 1 of 5: glyceraldehyde-3-phosphate dehydrogenase (phosphorylating) (EC 1.2.1.12); glyceraldehyde-3-phosphate dehydrogenase (NAD(P)(+)) (phosphorylating) (EC 1.2.1.59). Genes: Gapdh (MYIHEB_R00384, A0A7K9IGB7)
  D-glyceraldehyde 3-phosphate + phosphate + NAD(+) = (2R)-3-phospho-glyceroyl phosphate + NADH + H(+) [RHEA:10300]
  S-nitroso-L-cysteinyl-[GAPDH] + L-cysteinyl-[protein] = L-cysteinyl-[GAPDH] + S-nitroso-L-cysteinyl-[protein] [RHEA:66684]
Step 2 of 5: phosphoglycerate kinase (EC 2.7.2.3). Genes: Pgk (MYIHEB_R06541, A0A7K9IC40)
  (2R)-3-phosphoglycerate + ATP = (2R)-3-phospho-glyceroyl phosphate + ADP [RHEA:14801]
Step 4 of 5: phosphopyruvate hydratase (EC 4.2.1.11). Genes: Eno1 (MYIHEB_R03974, A0A7K9IU66)
  (2R)-2-phosphoglycerate = phosphoenolpyruvate + H2O [RHEA:10164]
Step 5 of 5: pyruvate kinase (EC 2.7.1.40). Genes: Pkm (MYIHEB_R01809, A0A7K9JFM6)
  pyruvate + ATP = phosphoenolpyruvate + ADP + H(+) [RHEA:18157]

Not placed at a step:
Other members. Genes: Eno2 (MYIHEB_R00538, A0A7K9IIV1), Eno4 (MYIHEB_R05447, A0A7K9IZU5), Aldoa (MYIHEB_R15915, A0A7K9JCF9)

Pathway: glycolysis (carbohydrate degradation) in Myiagra hebetior.
